MapMan bin: External stimuli response > virus > tobamovirus multiplication
Species: Fragaria vesca
Database: MapMan bin assignment (PLAZA 5.0)
Identifier: 26.11.2
Parent bin: External stimuli response > virus
Child terms with annotated genes: External stimuli response > virus > tobamovirus multiplication > replication host factor (TOM1) (3); External stimuli response > virus > tobamovirus multiplication > replication host factor (TOM2A) (1); External stimuli response > virus > tobamovirus multiplication > replication host factor (TOM2B) (1); External stimuli response > virus > tobamovirus multiplication > small GTPase (ARL8) (3)

External stimuli response > virus > tobamovirus multiplication > replication host factor (TOM1) (3):
FvH4_4g36360, FvH4_3g21800, FvH4_3g02360

External stimuli response > virus > tobamovirus multiplication > replication host factor (TOM2A) (1):
- FvH4_5g21300

External stimuli response > virus > tobamovirus multiplication > replication host factor (TOM2B) (1):
- FvH4_5g21430

External stimuli response > virus > tobamovirus multiplication > small GTPase (ARL8) (3):
FvH4_1g17760 FvH4_1g30280 FvH4_2g03780
